Glycerophospholipid metabolism in Edaphobacter modestus

Class: Membrane lipid metabolism. Proteins placed by automatic annotation (unreviewed entries).

Member: glycerol-3-phosphate dehydrogenase [NAD(P)(+)] (EC 1.1.1.94); glycerol-3-phosphate dehydrogenase (NAD(+)) (EC 1.1.1.8). Genes: gpsA (BDD14_4347, A0A4Q7YXR3)
  sn-glycerol 3-phosphate + NAD(+) = dihydroxyacetone phosphate + NADH + H(+) [RHEA:11092]
  sn-glycerol 3-phosphate + NADP(+) = dihydroxyacetone phosphate + NADPH + H(+) [RHEA:11096]
